Pathway: Secondary bile acid biosynthesis - Halomonas piscis
KEGG pathway hpis00121
Organism: Halomonas piscis (Prokaryotes > Bacteria > other Gammaproteobacteria > Halomonas)
Projected from a reference pathway through KEGG orthologs, so not all of it need apply to this organism.
Class: Metabolism > Lipid metabolism

Genes:
* P1P91_14285: glucose 1-dehydrogenase [K00076; EC 1.1.1.159]
